Trans-cinnamate biosynthesis in Ziziphus jujuba

Class: Phenylpropanoid metabolism. Proteins placed by automatic annotation (unreviewed entries).

Sub-pathway: trans-cinnamate from L-phenylalanine
Step 1 of 1: phenylalanine ammonia-lyase (EC 4.3.1.24); phenylalanine/tyrosine ammonia-lyase (EC 4.3.1.25). Genes: E5Q8J1, LOC107404213 (A0A6P3YRX7), LOC107413687 (A0A6P3ZPB8), LOC107424108 (A0A6P4A2T4), LOC107418573 (A0A6P4A412)
  L-phenylalanine = (E)-cinnamate + NH4(+) [RHEA:21384]
